Carbohydrate-active enzymes of one genome, by CAZy family (locus or protein name [GenBank protein]).
Glycoside Hydrolases (GH) in 21 proteins; GlycosylTransferases (GT) in 45 proteins; Polysaccharide Lyases (PL) in 3 proteins; Carbohydrate Esterases (CE) in 2 proteins; Carbohydrate-Binding Modules (CBM) in 9 proteins

GH1
  ACQQ2N_17245 [XYU83758.1]
GH2
  ACQQ2N_02920 [XYU85103.1]
GH3
  ACQQ2N_17095 (NagZ) [XYU83728.1]
  ACQQ2N_00965 [XYU84729.1]
GH5
  ACQQ2N_20895 [XYU84445.1]
GH15
  ACQQ2N_13415 [XYU83039.1]
GH17+GT2
  ACQQ2N_00845 [XYU84706.1]
GH19
  ACQQ2N_03560 [XYU85227.1]
GH20
  ACQQ2N_08505 [XYU86175.1]
GH23
  ACQQ2N_11550 [XYU82690.1]
  ACQQ2N_03440 [XYU85205.1]
GH23+CBM50
  ACQQ2N_20695 [XYU84412.1]
  ACQQ2N_21295 [XYU84522.1]
GH24
  ACQQ2N_12210 [XYU82813.1]
GH44
  ACQQ2N_01655 [XYU84860.1]
GH73
  ACQQ2N_05550 (FlgJ) [XYU85607.1]
GH92
  ACQQ2N_16530 [XYU83624.1]
GH103
  ACQQ2N_01380 (MltB) [XYU84807.1]
GH144
  ACQQ2N_08635 [XYU86201.1]
GH172
  ACQQ2N_09275 [XYU86326.1]
GHnc
  ACQQ2N_05925 [XYU85680.1]
GT2
  ACQQ2N_17515 [XYU83808.1]
  ACQQ2N_09475 [XYU86362.1]
  ACQQ2N_10375 [XYU86538.1]
  ACQQ2N_10025 [XYU86469.1]
  ACQQ2N_02045 [XYU84934.1]
  ACQQ2N_17220 [XYU83753.1]
  ACQQ2N_02355 [XYU84994.1]
  ACQQ2N_12880 [XYU82939.1]
  ACQQ2N_21125 [XYU84490.1]
  ACQQ2N_02795 [XYU85078.1]
  ACQQ2N_10120 [XYU86629.1]
  ACQQ2N_06765 [XYU85844.1]
  ACQQ2N_09755 [XYU86415.1]
  ACQQ2N_11980 [XYU82773.1]
GT2+GTnc
  ACQQ2N_02350 [XYU84993.1]
  ACQQ2N_00575 [XYU86585.1]
GT4
  ACQQ2N_02305 [XYU84985.1]
  ACQQ2N_02840 [XYU85087.1]
  ACQQ2N_09020 [XYU86276.1]
  ACQQ2N_02365 [XYU84996.1]
  ACQQ2N_02805 [XYU85080.1]
  ACQQ2N_20850 [XYU84436.1]
  ACQQ2N_11970 [XYU82771.1]
  ACQQ2N_02785 [XYU85076.1]
  ACQQ2N_17250 [XYU83759.1]
  ACQQ2N_02300 [XYU84984.1]
  ACQQ2N_02295 [XYU84983.1]
GT9
  ACQQ2N_16835 [XYU83681.1]
GT19
  ACQQ2N_00740 (LpxB) [XYU84686.1]
GT20
  ACQQ2N_13410 [XYU83038.1]
  ACQQ2N_13435 (GgpS) [XYU83043.1]
GT28
  ACQQ2N_09810 (MurG) [XYU86426.1]
GT30
  ACQQ2N_09045 (WaaA) [XYU86281.1]
GT41
  ACQQ2N_11230 [XYU82632.1]
  ACQQ2N_15055 [XYU83348.1]
GT51
  ACQQ2N_00565 (MrcB) [XYU84653.1]
  ACQQ2N_13300 (PbpC) [XYU83017.1]
  ACQQ2N_10030 (MtgA) [XYU86470.1]
  ACQQ2N_09200 [XYU86312.1]
GT119
  ACQQ2N_01385 (RodA) [XYU86591.1]
  ACQQ2N_09805 (FtsW) [XYU86425.1]
GT121
  ACQQ2N_09025 (fragment) [XYU86277.1]
PL9
  ACQQ2N_07350 [XYU85955.1]
PLnc
  ACQQ2N_07150 (fragment) [XYU85917.1]
  ACQQ2N_19205 [XYU84137.1]
CE9
  ACQQ2N_08450 (NagA) [XYU86164.1]
CE11
  ACQQ2N_09840 (LpxC) [XYU86432.1]
CBM32
  ACQQ2N_08615 [XYU86197.1]
CBM50
  ACQQ2N_19355 [XYU84164.1]
  ACQQ2N_04910 [XYU85490.1]
  ACQQ2N_19970 [XYU84278.1]
  ACQQ2N_07575 [XYU85996.1]
CBM50+CBM50+CBM50
  ACQQ2N_16785 [XYU83671.1]
CBM57
  ACQQ2N_12460 [XYU82859.1]

This is Dokdonella aquatica MW10.